# Folate biosynthesis - Xanthomonas cerealis
KEGG pathway xcs00790
Organism: Xanthomonas cerealis (Prokaryotes > Bacteria > other Gammaproteobacteria > Xanthomonas)
Projected from a reference pathway through KEGG orthologs, so not all of it need apply to this organism.
Only part of this genome's gene assignments is listed here.
Class: Metabolism > Metabolism of cofactors and vitamins

PreQ1 biosynthesis, GTP => 7-Aminomethyl-7-deazaguanine (module M00988, complete in this genome)
Step 1: GTP => Formamidopyrimidine nucleoside triphosphate. GTP + H2O <=> Formamidopyrimidine nucleoside triphosphate (R00428, EC 3.5.4.16). Catalysed by GTP cyclohydrolase IA: folE (KHA79_00585); GTP cyclohydrolase IB: KHA79_08085.
Step 2: Formamidopyrimidine nucleoside triphosphate => 2,5-Diaminopyrimidine nucleoside triphosphate. Formamidopyrimidine nucleoside triphosphate + H2O <=> 2,5-Diaminopyrimidine nucleoside triphosphate + Formate (R05046, EC 3.5.4.16). Catalysed by GTP cyclohydrolase IA: folE; GTP cyclohydrolase IB: KHA79_08085.
Step 3: 2,5-Diaminopyrimidine nucleoside triphosphate <=> 2,5-Diamino-6-(5'-triphosphoryl-3',4'-trihydroxy-2'-oxopentyl)-amino-4-oxopyrimidine (R05048, EC 3.5.4.16). Catalysed by GTP cyclohydrolase IA: folE; GTP cyclohydrolase IB: KHA79_08085.
Step 4: 2,5-Diamino-6-(5'-triphosphoryl-3',4'-trihydroxy-2'-oxopentyl)-amino-4-oxopyrimidine => 7,8-Dihydroneopterin 3'-triphosphate. 7,8-Dihydroneopterin 3'-triphosphate + H2O <=> 2,5-Diamino-6-(5'-triphosphoryl-3',4'-trihydroxy-2'-oxopentyl)-amino-4-oxopyrimidine (R04639, EC 3.5.4.16). Catalysed by GTP cyclohydrolase IA: folE; GTP cyclohydrolase IB: KHA79_08085.
Step 5: 7,8-Dihydroneopterin 3'-triphosphate => 6-Carboxy-5,6,7,8-tetrahydropterin. 7,8-Dihydroneopterin 3'-triphosphate + H2O <=> 6-Carboxy-5,6,7,8-tetrahydropterin + Acetaldehyde + Triphosphate (R09959, EC 4.1.2.50). Catalysed by 6-pyruvoyltetrahydropterin/6-carboxytetrahydropterin synthase: queD (KHA79_16830).
Step 6: 6-Carboxy-5,6,7,8-tetrahydropterin => 7-Carboxy-7-carbaguanine. 6-Carboxy-5,6,7,8-tetrahydropterin <=> 7-Carboxy-7-carbaguanine + Ammonia (R10002, EC 4.3.99.3). Catalysed by 7-carboxy-7-deazaguanine synthase: queE (KHA79_04930).
Step 7: 7-Carboxy-7-carbaguanine => 7-Cyano-7-carbaguanine. 2 ATP + Ammonia + 7-Carboxy-7-carbaguanine <=> 2 AMP + 2 Diphosphate + 7-Cyano-7-carbaguanine (R09978, EC 6.3.4.20). Catalysed by 7-cyano-7-deazaguanine synthase: queC (KHA79_04935).
Step 8: 7-Cyano-7-carbaguanine => 7-Aminomethyl-7-carbaguanine. 7-Aminomethyl-7-carbaguanine + 2 NADP+ <=> 7-Cyano-7-carbaguanine + 2 NADPH + 2 H+ (R07605, EC 1.7.1.13). Catalysed by 7-cyano-7-deazaguanine reductase: queF (KHA79_02255).

Tetrahydrofolate biosynthesis, GTP => THF (module M00126, partly present)
Step 1: GTP => Formamidopyrimidine nucleoside triphosphate. Reaction R00428 (folE, KHA79_08085), as in step 1 of module M00988.
Step 2: Formamidopyrimidine nucleoside triphosphate => 2,5-Diaminopyrimidine nucleoside triphosphate. Reaction R05046 (folE, KHA79_08085), as in step 2 of module M00988.
Step 3: 2,5-Diaminopyrimidine nucleoside triphosphate => 2,5-Diamino-6-(5'-triphosphoryl-3',4'-trihydroxy-2'-oxopentyl)-amino-4-oxopyrimidine. Reaction R05048 (folE, KHA79_08085), as in step 3 of module M00988.
Step 4: 2,5-Diamino-6-(5'-triphosphoryl-3',4'-trihydroxy-2'-oxopentyl)-amino-4-oxopyrimidine => 7,8-Dihydroneopterin 3'-triphosphate. Reaction R04639 (folE, KHA79_08085), as in step 4 of module M00988.
Step 5: 7,8-Dihydroneopterin 3'-triphosphate => Dihydroneopterin phosphate. Reaction R04638.
Step 6: Dihydroneopterin phosphate => 7,8-Dihydroneopterin. Reaction R04621.
* Alternative to steps 5-6: 7,8-Dihydroneopterin 3'-triphosphate => 7,8-Dihydroneopterin. 7,8-Dihydroneopterin 3'-triphosphate + 3 H2O <=> 7,8-Dihydroneopterin + 3 Orthophosphate (R04620, EC 3.1.3.1). Catalysed by alkaline phosphatase: KHA79_13115.
Step 7: 7,8-Dihydroneopterin => 6-(Hydroxymethyl)-7,8-dihydropterin. 7,8-Dihydroneopterin <=> Glycolaldehyde + 6-(Hydroxymethyl)-7,8-dihydropterin (R03504, EC 4.1.2.25). Catalysed by 7,8-dihydroneopterin aldolase/epimerase/oxygenase: folB (KHA79_02115).
Step 8: 6-(Hydroxymethyl)-7,8-dihydropterin => 6-Hydroxymethyl-7,8-dihydropterin diphosphate. ATP + 6-(Hydroxymethyl)-7,8-dihydropterin <=> AMP + 6-Hydroxymethyl-7,8-dihydropterin diphosphate (R03503, EC 2.7.6.3). Catalysed by 2-amino-4-hydroxy-6-hydroxymethyldihydropteridine diphosphokinase: folK (KHA79_03235), folK (KHA79_08105).
Step 9: From the product of step 7: 6-(Hydroxymethyl)-7,8-dihydropterin => Dihydropteroate. 6-(Hydroxymethyl)-7,8-dihydropterin + 4-Aminobenzoate <=> Dihydropteroate + H2O (R03066, EC 2.5.1.15). Catalysed by dihydropteroate synthase: folP (KHA79_08815).
Step 10: From the product of step 8: 6-Hydroxymethyl-7,8-dihydropterin diphosphate => Dihydropteroate. 6-Hydroxymethyl-7,8-dihydropterin diphosphate + 4-Aminobenzoate <=> Diphosphate + Dihydropteroate (R03067, EC 2.5.1.15). Catalysed by dihydropteroate synthase: folP.
Step 11: Dihydropteroate => Dihydrofolate. ATP + Dihydropteroate + L-Glutamate <=> ADP + Orthophosphate + Dihydrofolate (R02237, EC 6.3.2.12, 6.3.2.17). Catalysed by dihydrofolate synthase / folylpolyglutamate synthase: folC (KHA79_15060).
Step 12: Dihydrofolate <=> Tetrahydrofolate. Reaction R00936 or R00939.

Further reactions
* GTP => 2,5-Diamino-6-(5-phospho-D-ribosylamino)pyrimidin-4(3H)-one. GTP + 4 H2O <=> Formate + 2,5-Diamino-6-(5-phospho-D-ribosylamino)pyrimidin-4(3H)-one + 2 Orthophosphate (R00425, EC 3.5.4.25). Catalysed by GTP cyclohydrolase II: ribA (KHA79_02515); 3,4-dihydroxy 2-butanone 4-phosphate synthase / GTP cyclohydrolase II: ribB (KHA79_16270).
* 7,8-Dihydroneopterin 3'-triphosphate => 6-Pyruvoyltetrahydropterin. 7,8-Dihydroneopterin 3'-triphosphate <=> 6-Pyruvoyltetrahydropterin + Triphosphate (R04286, EC 4.2.3.12). Catalysed by 6-pyruvoyltetrahydropterin/6-carboxytetrahydropterin synthase: queD.
* GTP => (8S)-3',8-Cyclo-7,8-dihydroguanosine 5'-triphosphate. GTP + S-Adenosyl-L-methionine + Reduced acceptor <=> (8S)-3',8-Cyclo-7,8-dihydroguanosine 5'-triphosphate + 5'-Deoxyadenosine + L-Methionine + Acceptor (R09394, EC 4.1.99.22). Catalysed by GTP 3',8-cyclase: moaA (KHA79_14835).
* (8S)-3',8-Cyclo-7,8-dihydroguanosine 5'-triphosphate => Precursor Z. (8S)-3',8-Cyclo-7,8-dihydroguanosine 5'-triphosphate + H2O <=> Precursor Z + Diphosphate (R11372, EC 4.6.1.17). Catalysed by cyclic pyranopterin monophosphate synthase: moaC (KHA79_14825).
* Molybdopterin => Adenylated molybdopterin. ATP + Molybdopterin <=> Diphosphate + Adenylated molybdopterin (R09726, EC 2.7.7.75). Catalysed by molybdopterin adenylyltransferase: moaB (KHA79_15540).
* 7,8-Dihydroneopterin => 7,8-Dihydroxanthopterin. 7,8-Dihydroneopterin + Oxygen <=> 7,8-Dihydroxanthopterin + Formate + Glycolaldehyde (R11037, EC 1.13.11.81). Catalysed by 7,8-dihydroneopterin aldolase/epimerase/oxygenase: folB.
* 7,8-Dihydroneopterin <=> 7,8-Dihydromonapterin (R11073, EC 5.1.99.8). Catalysed by 7,8-dihydroneopterin aldolase/epimerase/oxygenase: folB.
* Tetrahydrofolate <=> THF-L-glutamate. ATP + Tetrahydrofolate + L-Glutamate <=> ADP + Orthophosphate + THF-L-glutamate (R00942, EC 6.3.2.17). Catalysed by dihydrofolate synthase / folylpolyglutamate synthase: folC.
* THF-polyglutamate <=> THF-polyglutamate. ATP + THF-polyglutamate(n) + L-Glutamate <=> ADP + Orthophosphate + THF-polyglutamate(n+1) (R04241, EC 6.3.2.17). Catalysed by dihydrofolate synthase / folylpolyglutamate synthase: folC.

Modules complete in this genome
* PreQ1 biosynthesis, GTP => 7-Aminomethyl-7-deazaguanine (M00988)
